ITGA8
Organism: Callithrix jacchus

Ligands in cell-cell communication lists:
- FN1: listed by ConnectomeDB2025; inferred from the human pair; PMID 7559467, 7626807
- MFGE8: listed by ConnectomeDB2025; inferred from the human pair; PMID 27092791
- NPNT: listed by ConnectomeDB2025; inferred from the human pair; PMID 11470831
- SPP1: listed by ConnectomeDB2025; inferred from the human pair; PMID 35414038
- TGFB1: listed by ConnectomeDB2025; inferred from the human pair; PMID 12415008
- TGFB3: listed by ConnectomeDB2025; inferred from the human pair; PMID 12415008
- TNC: listed by ConnectomeDB2025; inferred from the human pair; PMID 7559467
- VTN: listed by ConnectomeDB2025; inferred from the human pair; PMID 7559467